One subsystem of EMBL GEMs Sporolactobacillus vineae DSM 21990 SL153, a genome-scale metabolic model of Sporolactobacillus vineae DSM 21990 SL153: 24 reactions and 23 genes.
The model file names no subsystems; reactions are grouped by the subsystem or pathway that their identifiers have in BiGG, VMH, KEGG or MetaCyc, so a group may be only a fragment of its pathway.

1. Acetylornithine transaminase, EC 2.6.1.11
   N2-Acetyl-L-ornithine + 2-Oxoglutarate ⇌ N-Acetyl-L-glutamate 5-semialdehyde + L-Glutamate  (cytosol)
   Genes: WP_010632357.1 or WP_010632467.1

2. N-acetyl-g-glutamyl-phosphate reductase, EC 1.2.1.38
   N-Acetyl-L-glutamate 5-semialdehyde + NADP+ + Phosphate ⇌ N-Acetyl-L-glutamyl 5-phosphate + H+ + NADPH  (cytosol)
   Genes: WP_010632354.1

3. N-acetylornithine deacetylase
   N-Acetyl-L-glutamate 5-semialdehyde + H2O → Acetate + L-Glutamate 5-semialdehyde  (cytosol)

4. L-glutamate 5-semialdehyde dehydratase (spontaneous)
   L-Glutamate 5-semialdehyde → 1-Pyrroline-5-carboxylate + H+ + H2O  (cytosol)
   Genes: none (spontaneous)

5. Pyrroline-5-carboxylate reductase, EC 1.5.1.2
   1-Pyrroline-5-carboxylate + 2 H+ + NADPH → NADP+ + L-Proline  (cytosol)
   Genes: WP_010630253.1 or WP_010631770.1

6. Pyrroline-5-carboxylate reductase(nadh), EC 1.5.99.8
   1-Pyrroline-5-carboxylate + 2 H+ + NADH → NAD+ + L-Proline  (cytosol)
   Genes: WP_010631770.1

7. N-acetylglutamate synthase, EC 2.3.1.1
   Acetyl-CoA + L-Glutamate → N-Acetyl-L-glutamate + CoA + H+  (cytosol)
   Genes: WP_010632355.1

8. Acetylglutamate kinase, EC 2.7.2.8
   N-Acetyl-L-glutamate + ATP → N-Acetyl-L-glutamyl 5-phosphate + ADP  (cytosol)
   Genes: WP_010632356.1

9. Glutamate 5-kinase, EC 2.7.2.11
   ATP + L-Glutamate → ADP + L-Glutamate 5-phosphate  (cytosol)
   Genes: WP_010632311.1

10. Glutamate-5-semialdehyde dehydrogenase, EC 1.2.1.41
   L-Glutamate 5-phosphate + H+ + NADPH → L-Glutamate 5-semialdehyde + NADP+ + Phosphate  (cytosol)
   Genes: WP_010632310.1

11. Adenosylmethionine decarboxylase, EC 4.1.1.50
   S-Adenosyl-L-methionine + H+ → S-Adenosylmethioninamine + CO2  (cytosol)
   Genes: WP_018962220.1

12. Spermidine synthase, EC 2.5.1.16
   S-Adenosylmethioninamine + Putrescine → 5-Methylthioadenosine + H+ + Spermidine  (cytosol)
   Genes: WP_010631533.1

13. Methylthioadenosine nucleosidase, EC 3.2.2.9
   5-Methylthioadenosine + H2O → 5-Methylthio-D-ribose + Adenine  (cytosol)
   Genes: WP_010630267.1

14. Argininosuccinate synthase, EC 6.3.4.5
   L-Aspartate + ATP + L-Citrulline → AMP + N(omega)-(L-Arginino)succinate + H+ + Diphosphate  (cytosol)
   Genes: WP_010632361.1

15. Argininosuccinate lyase, EC 4.3.2.1
   N(omega)-(L-Arginino)succinate ⇌ L-Arginine + Fumarate  (cytosol)
   Genes: WP_010632362.1

16. Arginine decarboxylase, EC 4.1.1.19
   L-Arginine + H+ → Agmatine + CO2  (cytosol)
   Genes: WP_010631534.1

17. Carbamoyl-phosphate synthase (glutamine-hydrolysing), EC 6.3.5.5
   2 ATP + L-Glutamine + H2O + Bicarbonate → 2 ADP + Carbamoyl phosphate + L-Glutamate + 2 H+ + Phosphate  (cytosol)
   Genes: (WP_010631010.1 and WP_010631011.1) or (WP_010631010.1 and WP_010632358.1) or (WP_010632358.1 and WP_010632359.1)

18. Ornithine Decarboxylase, EC 4.1.1.17
   H+ + Ornithine → CO2 + Putrescine  (cytosol)
   Genes: WP_010631534.1

19. Putrescine Transaminase, EC 2.6.1.82
   2-Oxoglutarate + Putrescine → 4-Aminobutanal + L-Glutamate  (cytosol)
   Genes: WP_010631852.1

20. Aminobutyraldehyde dehydrogenase, EC 1.2.1.3
   4-Aminobutanal + H2O + NAD+ → 4-Aminobutanoate + 2 H+ + NADH  (cytosol)

21. 4-aminobutyrate transaminase, EC 2.6.1.19
   4-Aminobutanoate + 2-Oxoglutarate → L-Glutamate + Succinic semialdehyde  (cytosol)
   Genes: WP_010630741.1 or WP_010631852.1 or WP_010632357.1

22. Succinate-semialdehyde dehydrogenase (NAD), EC 1.2.1.24
   H2O + NAD+ + Succinic semialdehyde → 2 H+ + NADH + Succinate  (cytosol)
   Genes: WP_010631459.1 or WP_010631553.1

23. Succinate-semialdehyde dehydrogenase (NADP), EC 1.2.1.79
   H2O + NADP+ + Succinic semialdehyde → 2 H+ + NADPH + Succinate  (cytosol)
   Genes: WP_010631553.1

24. Ornithine transaminase, EC 2.6.1.13
   2-Oxoglutarate + Ornithine → L-Glutamate + L-Glutamate 5-semialdehyde  (cytosol)
   Genes: WP_010632357.1

Subsystem: Arginine and proline metabolism